D-Glutamine and D-glutamate metabolism in Sutterella megalosphaeroides
Subsystem of 2259134.3 (emmamglass/PATHGENN), a genome-scale metabolic model of Sutterella megalosphaeroides. It holds 3 reactions and 4 genes.
The model file names no subsystems; reactions are grouped by the subsystem or pathway that their identifiers have in BiGG, VMH, KEGG or MetaCyc, so a group may be only a fragment of its pathway.
Identifiers like sti:Sthe_1991 are KEGG genes, often of other species, which seem to stand in for this genome's matching genes.

1. UDP-N-acetylmuramate:L-alanine ligase (ADP-forming) (rxn02286_c), EC 6.3.2.8
   L-Alanine + UDP-MurNAc + ATP -> UDP-N-acetylmuramoyl-L-alanine + ADP + Phosphate + H+  (cytosol)
   Genes: sti:Sthe_1991 or sutt:SUTMEG_03970

2. UDP-N-acetylmuramoyl-L-alanine:D-glutamate ligase(ADP-forming) (rxn02008_c), EC 6.3.2.9
   UDP-N-acetylmuramoyl-L-alanine + ATP + D-Glutamate -> UDP-N-acetylmuramoyl-L-alanyl-D-glutamate + ADP + Phosphate + H+  (cytosol)
   Genes: sutt:SUTMEG_03940

3. Glutamate Racemase (rxn00193_c), EC 5.1.1.3
   L-Glutamate <-> D-Glutamate  (cytosol)
   Genes: sutt:SUTMEG_20540

Genes: sti:Sthe_1991, sutt:SUTMEG_03970, sutt:SUTMEG_20540, sutt:SUTMEG_03940